Organism: Mus musculus (translated from human by orthology)
Modification: methylation

Substrates and sites (the sources may list a subunit or partner of the modifying enzyme):
- Hmga1: Arg62 [HPRD, dbPTM; PMID 16293633, 16159886]
- Polb: Arg83 [dbPTM; PMID 16600869]; Arg152 [dbPTM; PMID 16600869]
- Sirt7: Arg390 [SIGNOR; PMID 30420520]

Enzyme: Prmt6
Protein name: Protein arginine N-methyltransferase 6